Benzoate degradation in Mycobacterium paraense
Subsystem of 767916.3 (emmamglass/ProbioticsAndWomensHealth), a genome-scale metabolic model of Mycobacterium paraense. It holds 19 reactions and 68 genes.
The model file names no subsystems; reactions are grouped by the subsystem or pathway that their identifiers have in BiGG, VMH, KEGG or MetaCyc, so a group may be only a fragment of its pathway.
Gene identifiers with a prefix, such as ppz:H045_07765, appear to be sequence matches in KEGG and can belong to other species.

reaction | equation | compartment | EC | gene rule | PMID
2,3-dihydroxybenzenesulfonate 2,3-dioxygenase | 3-Sulfocatechol + H2O + O2 -> 2-Hydroxymuconate + 2 H+ + Sulfite | cytosol | 1.13.11.2 | ppz:H045_07765 or reu:Reut_B5807 | -
2-Hydroxymuconate semialdehyde:NAD+ 6-oxidoreductase | H2O + NAD + 2-Hydroxymuconic semialdehyde <-> 2-Hydroxymuconate + NADH + 2 H+ | cytosol | 1.2.1.32, 1.2.1.85 | lug:FPZ22_13395 | -
rxn03864 | 2-Hydroxycyclohexane-1-carboxyl-CoA + NAD -> 2-Oxocyclohexane-1-carbonyl-CoA + NADH + H+ | cytosol | 1.1.1.- | mche:BB28_06810 or mjd:JDM601_2942 or mnv:MNVI_11910 or ngv:CDO52_09520 or mfj:MFLOJ_38570 or nsn:EXE58_13740 or mpa:MAP_0754c or mgo:AFA91_19575 or ica:Intca_0379 or msd:MYSTI_04826 or sphd:HY78_26210 | -
pimeloyl-CoA:NAD+ oxidoreductase | Pimeloyl-CoA + NAD <-> 6-Carboxyhex-2-enoyl-CoA + NADH + H+ | cytosol | 1.3.1.62 | adn:Alide_3276 or reh:H16_B0372 or rme:Rmet_5530 | -
4-Hydroxy-4-Methyl-2-Oxoglutarate Pyruvate-Lyase (Pyruvate-Forming) | Parapyruvate <-> 2 Pyruvate | cytosol | 4.1.3.17 | cnc:CNE_2c03920 | -
4-Carboxy-4-Hydroxy-2-Oxoadipate Oxaloacetate-Lyase (Pyruvate-Forming) | 4-Carboxy-4-hydroxy-2-oxoadipate <-> Pyruvate + Oxaloacetate | cytosol | 4.1.3.17 | cnc:CNE_2c03920 | -
2,3-Dihydroxybenzoate carboxy-lyase | 2,3-Dihydroxybenzoate + H+ -> CO2 + Catechol | cytosol | 4.1.1.46 | mhad:B586_01905 or mnv:MNVI_45210 or rpj:N234_24875 or bfz:BAU07_14205 | -
Catechol:oxygen 2,3-oxidoreductase(decyclizing) | Catechol + O2 -> 2-Hydroxymuconic semialdehyde + H+ | cytosol | 1.13.11.2 | ppz:H045_07765 or reu:Reut_B5807 | -
2-Hydroxymuconate-Semialdehyde Formylhydrolase | H2O + 2-Hydroxymuconic semialdehyde -> Formate + H+ + Oxopent-4-enoate | cytosol | 3.7.1.9 | fla:SY85_23985 or pmes:FX988_02538 or mid:MIP_01280 | -
2-Hydroxy-4-oxobutane-1,2,4-tricarboxylate 2,3-hydro-lyase | 4-Carboxy-4-hydroxy-2-oxoadipate <-> 4-Oxalomesaconate + H2O | cytosol | 4.2.1.83 | acad:UA74_15750 or sus:Acid_6637 | -
4-Carboxymuconolactone carboxy-lyase | 4-Carboxymuconolactone + H+ -> CO2 + 3-oxoadipate-enol-lactone | cytosol | 4.1.1.44 | mpa:MAP_0605 or amq:AMETH_1373 or myo:OEM_08070 or bof:FQV39_13470 or mfj:MFLOJ_58930 or mxe:MYXE_35430 or nsl:BOX37_14165 or mnv:MNVI_04210 or sphp:LH20_02075 or bho:D560_3708 or mphl:MPHLCCUG_03778 or mxe:MYXE_10750 | -
4-Carboxymethylbut-3-en-4-olide enol-lactonohydrolase | 3-oxoadipate-enol-lactone + H2O <-> 3-Oxoadipate + H+ | cytosol | 3.1.1.24 | cfus:CYFUS_004021 or pyg:AWM70_15485 or kbs:EPA93_05280 or mcab:HXZ27_12030 or nmv:NITMOv2_4059 or pfe:PSF113_1480 or pfla:Pflav_002440 or bof:FQV39_13470 or micc:AUP74_02287 or dein:DAAJ005_00560 or pcq:PcP3B5_44910 or aol:S58_52780 or sci:B446_04635 | -
(S)-5-oxo-2,5-dihydrofuran-2-acetate delta3-delat2-isomerase | (+)-Muconolactone -> 3-oxoadipate-enol-lactone | cytosol | 5.3.3.4 | strm:M444_01370 | -
rxn03896 | Hexahydrobenzoic acid + ATP + CoA -> Cyclohexane-1-carboxyl-CoA + PPi + AMP + H+ | cytosol | 6.2.1.- | sals:SLNWT_6930 or mshg:MSG_00228 or mit:OCO_20750 | -
Protocatechuate:oxygen 3,4-oxidoreductase (decyclizing) | O2 + Protocatechuate -> 3-Carboxy-cis,cis-muconate + 2 H+ | cytosol | 1.13.11.3 | mchi:AN480_17740 or mmal:CKJ54_15605 | -
2-Carboxy-2,5-dihydro-5-oxofuran-2-acetate lyase (decyclizing) | 4-Carboxymuconolactone -> H+ + 3-Carboxy-cis,cis-muconate | cytosol | 5.5.1.2 | mfj:MFLOJ_13270 | -
3-hydroxypimeloyl-CoA:NAD+ oxidoreductase | 3-Hydroxypimelyl-CoA + NAD <-> 3-Ketopimelyl-CoA + NADH + H+ | cytosol | 1.1.1.259 | mye:AB431_24730 or cbw:RR42_s3042 | -
dicarboxylate 3oxoacyl-coa thiolase (c7:0) | 3-Ketopimelyl-CoA + CoA <-> Glutaryl-CoA + Acetyl-CoA | cytosol | 2.3.1.- | mia:OCU_11800 or mav:MAV_2127 or mav:MAV_3681 or mit:OCO_07240 or mmi:MMAR_4740 or mit:OCO_40490 | -
(S)-3-Hydroxybutanoyl-CoA:NADP+ oxidoreductase | NADPH + H+ + Acetoacetyl-CoA <-> NADP + (S)-3-Hydroxybutyryl-CoA | cytosol | 1.1.1.157 | mul:MUL_2558 or mmal:CKJ54_21755 | -